AGORA2 Pseudomonas otitidis LNU E 001: Pyruvate metabolism
Organism: Pseudomonas otitidis LNU E 001
20 reactions and 31 genes.
Reactions are grouped by the subsystem they have in other AGORA2 strains.

- Aminoacetaldehyde + H2O + NAD+ <-> Glycine + 2 H+ + NADH in the cytoplasm. aldehyde dehydrogenase (aminoacetaldehyde, nad[c]) (EC 1.2.1.3), encoded by CR65_RS0105880 or CR65_RS0126320 or CR65_RS0115035 or CR65_RS0127475 or CR65_RS0100015. MetaNetX MNXR27865.
- Acetaldehyde + CoA + NAD+ <-> Acetyl-CoA + H+ + NADH in the cytoplasm. acetaldehyde dehydrogenase (acetylating) (EC 1.2.1.10), encoded by CR65_RS0102090. MetaNetX MNXR353.
- Acetyl-CoA + Carboxybiotin-carboxyl-carrier protein -> Holocarboxylase (biotin covalent bound to Lys residue of apoC) + Malonyl-CoA in the cytoplasm. Acetyl-CoA:carbon-dioxide ligase (ADP-forming) (EC 6.4.1.2), encoded by CR65_RS0113435 and CR65_RS0120405. MetaNetX MNXR48676.
- Acetyl-CoA + phosphate <-> Acetyl phosphate + CoA in the cytoplasm. phosphotransacetylase (EC 2.3.1.8), encoded by CR65_RS0112510. MetaNetX MNXR4502.
- Acetate + ATP <-> Acetyl phosphate + ADP in the cytoplasm. acetate kinase (EC 2.7.2.1), encoded by CR65_RS0112505. MetaNetX MNXR390.
- Acetyl phosphate + H2O -> Acetate + H+ + phosphate in the cytoplasm. acylphosphatase (2) (EC 3.6.1.7), encoded by CR65_RS0111880. MetaNetX MNXR461.
- CO2 + NADH + Succinyl-CoA -> 2-Oxoglutarate + CoA + NAD+ in the cytoplasm. 2-Oxogluterate synthase (EC 1.2.4.2, 1.8.1.4, 2.3.1.61), encoded by CR65_RS0129125 or CR65_RS0129115 or CR65_RS0129120. MetaNetX MNXR595.
- D-Glyceraldehyde + H+ + NADH <-> Glycerol + NAD+ in the cytoplasm. alcohol dehydrogenase (glycerol) (EC 1.1.1.1), encoded by CR65_RS0104095 or CR65_RS0110735 or CR65_RS0108700 or CR65_RS0104410 or CR65_RS0121370 or CR65_RS0125355 or CR65_RS0102090. MetaNetX MNXR68334.
- H2O + (S)-lactaldehyde + NAD+ -> 2 H+ + L-lactate + NADH in the cytoplasm. Lactaldehyde Dehydrogenase (EC 1.2.1.22), encoded by CR65_RS0120730. Rhea 14280; KEGG R01446; MetaNetX MNXR101018.
- 2 Ferricytochrome c + L-lactate -> 2 Ferrocytochrome C + 2 H+ + Pyruvate in the cytoplasm. L-Lactate dehydrogenase, irreversible, encoded by CR65_RS0123205 or CR65_RS0105575.
- D-lactate + NAD+ <-> H+ + NADH + Pyruvate in the cytoplasm. D-Lactate Dehydrogenase (EC 1.1.1.28), encoded by CR65_RS0112025. Rhea 16372; KEGG R00704; MetaNetX MNXR101037.
- H2O + Pyruvate + Ubiquinone-8 -> Acetate + CO2 + Ubiquinol-8 in the cytoplasm. pyruvate oxidase (EC 1.2.2.2), encoded by CR65_RS0126245. MetaNetX MNXR55841.
- L-lactate + Ubiquinone-8 -> Pyruvate + Ubiquinol-8 in the cytoplasm. L-Lactate dehydrogenase (ubiquinone) (EC 1.1.2.3), encoded by CR65_RS0105575 or CR65_RS0123205. MetaNetX MNXR55668.
- L-lactate + Menaquinone 8 -> Menaquinol 8 + Pyruvate in the cytoplasm. L-Lactate dehydrogenase (menaquinone) (EC 1.1.2.3), encoded by CR65_RS0105575 or CR65_RS0123205. MetaNetX MNXR69304.
- L-malate + NADP+ -> CO2 + NADPH + Pyruvate in the cytoplasm. Malic Enzyme (NADP) (EC 1.1.1.40), encoded by CR65_RS0124625. Rhea 18256; KEGG R00216; MetaNetX MNXR101443.
- H+ + Oxaloacetate + phosphate <-> CO2 + H2O + Phosphoenolpyruvate in the cytoplasm. phosphoenolpyruvate carboxylase, reversible (EC 4.1.1.31), encoded by CR65_RS0120165. MetaNetX MNXR4381.
- 2 Ferricytochrome c + D-lactate -> 2 Ferrocytochrome C + 2 H+ + Pyruvate in the cytoplasm. D-Lactate dehydrogenase irreversible (EC 1.1.2.4, 1.1.2.5), encoded by CR65_RS0112025. MetaNetX MNXR68632.
- H2O + (R)-S-lactoylglutathionate(1-) -> Reduced glutathione + H+ + D-lactate in the cytoplasm. Hydroxyacylglutathione Hydrolase (EC 3.1.2.6), encoded by CR65_RS0127910. Rhea 25248; KEGG R01736; MetaNetX MNXR100353.
- Reduced glutathione + methylglyoxal -> (R)-S-lactoylglutathionate(1-) in the cytoplasm. Lactoylglutathione Lyase (EC 4.4.1.5), encoded by CR65_RS0109935 or CR65_RS0124945 or CR65_RS0102345. Rhea 19072; KEGG R02530; MetaNetX MNXR100355.
- D-lactate + Ubiquinone-8 -> Pyruvate + Ubiquinol-8 in the cytoplasm. D-lactate dehydrogenase (EC 1.1.2.4), encoded by CR65_RS0112025. MetaNetX MNXR69308.